1,2-propanediol degradation in Thermotoga neapolitana DSM 4359

Class: Polyol metabolism. Proteins placed by automatic annotation (unreviewed entries).

Member: phosphate propanoyltransferase (EC 2.3.1.222). Genes: CTN_0306 (B9KBT6)
  propanoyl-CoA + phosphate = propanoyl phosphate + CoA [RHEA:28046]
